Organism: Rothia amarae. Proteins placed by automatic annotation (unreviewed entries).

Sub-pathway: (R)-pantoate from 3-methyl-2-oxobutanoate
Step 1 of 2: 3-methyl-2-oxobutanoate hydroxymethyltransferase (EC 2.1.2.11). Genes: panB (IDM48_07105, A0A7H2BHP0)
  (6R)-5,10-methylene-5,6,7,8-tetrahydrofolate + 3-methyl-2-oxobutanoate + H2O = 2-dehydropantoate + (6S)-5,6,7,8-tetrahydrofolate [RHEA:11824]
Step 2 of 2: 2-dehydropantoate 2-reductase (EC 1.1.1.169). Genes: IDM48_00545 (A0A7H2BJZ1)
  (R)-pantoate + NADP(+) = 2-dehydropantoate + NADPH + H(+) [RHEA:16233]

Sub-pathway: (R)-pantothenate from (R)-pantoate and beta-alanine
Step 1 of 1: pantoate--beta-alanine ligase (AMP-forming) (EC 6.3.2.1). Genes: panC (IDM48_01515, A0A7H2BKG1)
  (R)-pantoate + beta-alanine + ATP = (R)-pantothenate + AMP + diphosphate + H(+) [RHEA:10912]

Pathway: (R)-pantothenate biosynthesis (cofactor biosynthesis) in Rothia amarae.
